OMERI01G09260 targets
Oryza meridionalis, PlantRegMap

Method: promoter scan with the factor's binding motif, no further support

Genes with the motif in their promoter (415):
OMERI08G18590, OMERI02G28000, OMERI12G02370, OMERI06G00780, OMERI01G27060, OMERI02G14490, OMERI10G09120, OMERI04G07590, OMERI06G20450, OMERI07G19870, OMERI04G02750, OMERI03G35820, OMERI10G14810, OMERI02G27100, OMERI03G04180, OMERI01G20300, OMERI11G14180, OMERI07G23640, OMERI11G03860, OMERI02G09230, OMERI03G08350, OMERI05G11890, OMERI02G35550, OMERI10G13480, OMERI06G00800,
OMERI09G06130, OMERI08G08800, OMERI03G04120, OMERI07G17380, OMERI09G01790, OMERI05G14340, OMERI08G18550, OMERI03G33820, OMERI06G18520, OMERI01G03370, OMERI09G10810, OMERI04G25700, OMERI10G14640, OMERI02G17130, OMERI11G17410, OMERI06G16860, OMERI11G07220, NCRNA_468, NCRNA_661, OMERI07G05100, OMERI09G06850, OMERI05G01030, OMERI01G31920, OMERI08G05820, NCRNA_470,
OMERI12G00500, OMERI10G01170, OMERI12G14290, OMERI10G01600, NCRNA_573, OMERI06G13580, OMERI07G09860, OMERI10G14770, OMERI03G22810, OMERI08G07440, OMERI07G11250, OMERI12G06110, OMERI03G20520, OMERI02G29320, OMERI05G16980, OMERI02G34550, TRNA_378, OMERI02G35650, OMERI02G31480, OMERI11G15910, OMERI11G02560, OMERI02G08340, TRNA_500, OMERI02G11980, OMERI08G03490,
OMERI01G29270, OMERI11G19230, OMERI12G02910, OMERI03G21730, OMERI08G02430, OMERI06G14630, OMERI07G09480, OMERI03G16660, OMERI04G06850, OMERI07G13640, OMERI09G03260, OMERI12G07750, OMERI06G08140, OMERI07G02660, OMERI06G00200, OMERI08G18290, OMERI03G31880, OMERI05G07030, OMERI02G12410, OMERI06G06180, OMERI01G16890, OMERI02G27720, OMERI03G33860, OMERI05G23300, OMERI03G30020,
NCRNA_123, OMERI01G08600, OMERI03G10050, OMERI05G15830, OMERI01G10060, OMERI02G34590, OMERI03G28760, OMERI07G21960, OMERI06G07510, OMERI09G07660, OMERI02G21570, OMERI04G09220, OMERI08G13010, OMERI09G06320, OMERI07G02830, OMERI01G26150, OMERI10G09410, OMERI07G09920, OMERI04G13480, OMERI02G23030, OMERI06G04270, OMERI06G10550, OMERI08G00990, OMERI07G01180, OMERI07G11240,
OMERI02G26940, OMERI03G06590, NCRNA_546, OMERI04G00580, OMERI02G30880, OMERI01G33110, OMERI08G16710, OMERI05G14010, OMERI10G00350, TRNA_150, OMERI10G13310, OMERI06G22350, OMERI06G10000, OMERI03G19130, OMERI01G40930, OMERI06G27550, OMERI09G09470, OMERI03G34360, OMERI06G05340, OMERI12G09100, OMERI01G32360, OMERI03G06540, OMERI04G07030, OMERI04G16280, OMERI02G08710,
OMERI01G06670, OMERI08G16300, OMERI06G20180, OMERI06G08650, OMERI11G13050, OMERI08G17580, OMERI04G08500, TRNA_151, OMERI06G06590, OMERI02G03970, OMERI11G18280, OMERI11G02950, OMERI01G29530, OMERI04G12580, OMERI12G14450, OMERI02G10230, TRNA_331, TRNA_305, OMERI11G12780, NCRNA_60, OMERI02G22060, OMERI01G03110, OMERI05G12510, TRNA_301, OMERI07G15420,
OMERI02G01810, OMERI01G17230, NTH1, OMERI09G00970, OMERI01G14370, OMERI11G15200, OMERI05G17330, OMERI04G08100, OMERI06G18380, OMERI07G02200, OMERI06G25380, OMERI06G15170, OMERI07G15960, OMERI05G23890, OMERI11G16550, OMERI05G14840, OMERI02G26830, OMERI01G10820, OMERI01G10490, OMERI03G34710, TRNA_156, OMERI02G02810, OMERI05G20410, OMERI07G12550, OMERI06G18620,
OMERI04G16680, OMERI12G11060, OMERI07G05080, OMERI01G35720, NCRNA_7134, OMERI06G05640, OMERI06G00120, OMERI08G04030, OMERI02G32050, OMERI12G12140, OMERI07G02540, OMERI09G10490, NCRNA_1289, OMERI11G15460, OMERI03G15680, OMERI01G02310, OMERI04G14860, OMERI10G13560, OMERI09G10080, OMERI09G11050, OMERI06G14190, OMERI01G20790, NCRNA_7014, OMERI12G12980, OMERI11G15920,
OMERI04G05660, OMERI10G10270, OMERI04G05480, OMERI03G00770, OMERI05G00640, OMERI03G36470, OMERI03G31090, OMERI04G11820, OMERI07G15120, OMERI02G31610, OMERI12G01280, OMERI01G41140, OMERI01G19590, OMERI01G06560, OMERI08G09680, OMERI02G29310, OMERI08G09290, OMERI01G26090, OMERI12G03570, OMERI08G16220, OMERI01G21530, OMERI01G11290, OMERI02G21000, NCRNA_526, OMERI06G28130,
OMERI07G09090, OMERI10G06040, OMERI06G13510, OMERI11G16370, OMERI06G07020, OMERI08G04580, OMERI11G05190, OMERI01G16660, TRNA_543, OMERI03G07480, OMERI08G03680, OMERI06G00130, OMERI03G24330, OMERI08G07310, OMERI03G11680, OMERI03G07520, OMERI12G13840, OMERI04G21280, OMERI08G13690, OMERI02G01640, OMERI02G18300, OMERI03G17330, NCRNA_971, OMERI03G16520, OMERI03G16760,
OMERI03G15230, OMERI02G35920, OMERI10G15080, NCRNA_55, OMERI02G00120, OMERI01G01420, OMERI06G07970, OMERI01G37270, OMERI02G35930, OMERI02G33500, OMERI10G14570, OMERI05G11610, OMERI02G06200, OMERI11G19180, OMERI09G06780, OMERI05G13060, OMERI07G23610, OMERI02G09770, OMERI06G17580, OMERI11G10960, OMERI12G14480, OMERI10G01890, OMERI05G15380, OMERI02G12690, OMERI06G23310,
NCRNA_610, OMERI11G12210, OMERI06G01940, OMERI11G09880, OMERI04G13400, OMERI01G08250, OMERI02G11820, OMERI04G22350, OMERI03G38360, OMERI02G23290, OMERI06G12480, OMERI02G11260, OMERI02G19550, OMERI12G13050, OMERI03G09410, OMERI08G12910, OMERI12G02900, NCRNA_1217, OMERI11G03960, OMERI01G19850, OMERI04G23440, OMERI11G03350, OMERI07G04720, NCRNA_414, OMERI07G04910,
OMERI05G05130, OMERI08G17720, OMERI06G08350, OMERI01G41440, OMERI01G12180, OMERI12G05040, OMERI05G08210, OMERI02G09920, OMERI02G32800, OMERI07G01980, OMERI04G17800, OMERI01G36350, OMERI06G27770, OMERI10G01290, OMERI12G14630, OMERI03G11920, OMERI08G12900, OMERI03G32400, OMERI03G12360, OMERI11G06240, OMERI09G13580, OMERI10G08580, OMERI05G12980, OMERI01G01350, OMERI01G07260,
OMERI08G18470, OMERI03G15920, OMERI04G20820, OMERI01G29380, OMERI02G35950, OMERI09G14710, OMERI05G21800, NCRNA_873, OMERI05G09260, OMERI05G23460, TRNA_80, OMERI03G19410, OMERI06G07380, OMERI07G18020, OMERI05G21860, OMERI02G02970, OMERI01G05820, OMERI01G07240, OMERI01G31050, OMERI09G05710, NCRNA_1054, OMERI12G01890, OMERI03G31750, OMERI08G16650, OMERI11G09980,
OMERI05G04550, OMERI09G02680, NCRNA_88, OMERI11G04320, OMERI03G02470, OMERI05G13410, OMERI06G14130, OMERI06G20230, OMERI08G11130, OMERI06G10330, NCRNA_1240, OMERI12G06100, OMERI11G19500, OMERI05G21410, OMERI06G17980, OMERI07G02360, OMERI01G19840, TRNA_246, OMERI12G08080, OMERI04G06520, OMERI12G13180, OMERI10G13800, OMERI06G04110, OMERI03G06480, OMERI06G00970,
OMERI04G04560, OMERI10G01400, OMERI11G16740, OMERI03G38070, OMERI03G28560, OMERI05G17010, OMERI04G21400, OMERI07G05030, OMERI04G11500, OMERI07G01110, NCRNA_7146, OMERI01G06950, OMERI02G00300, OMERI06G22290, OMERI02G10050
